Inositol phosphate metabolism in Lachancea thermotolerans (part 1 of 2)
Subsystem of ecModel_batch_improved (Yeast-Species-GEMs, ec_Lachancea_thermotolerans_GEM), a genome-scale metabolic model of Lachancea thermotolerans. It holds 192 reactions and 18 genes.

1. phosphatidylinositol 4-kinase (1-16:0, 2-16:1), vacuolar membrane, EC 2.7.1.67
   1-phosphatidyl-1D-myo-inositol (1-16:0, 2-16:1) + ATP → H+ + ADP + 1-phosphatidyl-1D-myo-inositol 4-phosphate (1-16:0, 2-16:1)  (vacuolar membrane)
   Genes: C5DG90_LACTC

2. phosphatidylinositol 4-kinase (1-16:1, 2-16:1), vacuolar membrane, EC 2.7.1.67
   ATP + 1-phosphatidyl-1D-myo-inositol (1-16:1, 2-16:1) → H+ + ADP + 1-phosphatidyl-1D-myo-inositol 4-phosphate (1-16:1, 2-16:1)  (vacuolar membrane)
   Genes: C5DG90_LACTC

3. phosphatidylinositol 4-kinase (1-18:0, 2-16:1), vacuolar membrane, EC 2.7.1.67
   ATP + 1-phosphatidyl-1D-myo-inositol (1-18:0, 2-16:1) → H+ + ADP + 1-phosphatidyl-1D-myo-inositol 4-phosphate (1-18:0, 2-16:1)  (vacuolar membrane)
   Genes: C5DG90_LACTC

4. phosphatidylinositol 4-kinase (1-18:1, 2-16:1), vacuolar membrane, EC 2.7.1.67
   ATP + 1-phosphatidyl-1D-myo-inositol (1-18:1, 2-16:1) → H+ + ADP + 1-phosphatidyl-1D-myo-inositol 4-phosphate (1-18:1, 2-16:1)  (vacuolar membrane)
   Genes: C5DG90_LACTC

5. phosphatidylinositol 4-kinase (1-16:0, 2-18:1), vacuolar membrane, EC 2.7.1.67
   ATP + 1-phosphatidyl-1D-myo-inositol (1-16:0, 2-18:1) → H+ + ADP + 1-phosphatidyl-1D-myo-inositol 4-phosphate (1-16:0, 2-18:1)  (vacuolar membrane)
   Genes: C5DG90_LACTC

6. phosphatidylinositol 4-kinase (1-16:1, 2-18:1), vacuolar membrane, EC 2.7.1.67
   ATP + 1-phosphatidyl-1D-myo-inositol (1-16:1, 2-18:1) → H+ + ADP + 1-phosphatidyl-1D-myo-inositol 4-phosphate (1-16:1, 2-18:1)  (vacuolar membrane)
   Genes: C5DG90_LACTC

7. phosphatidylinositol 4-kinase (1-18:0, 2-18:1), vacuolar membrane, EC 2.7.1.67
   ATP + 1-phosphatidyl-1D-myo-inositol (1-18:0, 2-18:1) → H+ + ADP + 1-phosphatidyl-1D-myo-inositol 4-phosphate (1-18:0, 2-18:1)  (vacuolar membrane)
   Genes: C5DG90_LACTC

8. phosphatidylinositol 4-kinase (1-18:1, 2-18:1), vacuolar membrane, EC 2.7.1.67
   ATP + 1-phosphatidyl-1D-myo-inositol (1-18:1, 2-18:1) → H+ + ADP + 1-phosphatidyl-1D-myo-inositol 4-phosphate (1-18:1, 2-18:1)  (vacuolar membrane)
   Genes: C5DG90_LACTC

9. phosphatidylinositol 4-kinase (1-16:0, 2-16:1), nucleus, EC 2.7.1.67
   ATP + 1-phosphatidyl-1D-myo-inositol (1-16:0, 2-16:1) → ADP + H+ + 1-phosphatidyl-1D-myo-inositol 4-phosphate (1-16:0, 2-16:1)  (nucleus)
   Genes: C5DK79_LACTC

10. PI 4-P 5-kinase (1-16:0, 2-16:1), nucleus, EC 2.7.1.68
   ATP + 1-phosphatidyl-1D-myo-inositol 4-phosphate (1-16:0, 2-16:1) → ADP + H+ + 1-phosphatidyl-1D-myo-inositol 4,5-bisphosphate (1-16:0, 2-16:1)  (nucleus)
   Genes: C5DKW2_LACTC

11. PI 4,5-P2 phospholipase C (1-16:0, 2-16:1), nucleus (No1)
   H2O [nucleus] + 1-phosphatidyl-1D-myo-inositol 4,5-bisphosphate (1-16:0, 2-16:1) [nucleus] + 3.2023e-07 prot_C5DES3 [cytoplasm] → 1D-myo-inositol 1,4,5-trisphosphate [nucleus] + H+ [nucleus] + diglyceride (1-16:0, 2-16:1) [nucleus]
   Genes: C5DES3_LACTC

12. inositol-1,4,5-triphosphate 6-kinase, nucleus (No1)
   1D-myo-inositol 1,4,5-trisphosphate [nucleus] + ATP [nucleus] + H+ [nucleus] + 7.8468e-07 prot_C5DL11 [cytoplasm] → 1D-myo-inositol 1,4,5,6-tetrakisphosphate [nucleus] + ADP [nucleus]
   Genes: C5DL11_LACTC

13. inositol-1,4,5,6- tetrakisphosphate 3-kinase, nucleus (No1)
   1D-myo-inositol 1,4,5,6-tetrakisphosphate [nucleus] + ATP [nucleus] + H+ [nucleus] + 7.8468e-07 prot_C5DL11 [cytoplasm] → ADP [nucleus] + myo-inositol 1,3,4,5,6-pentakisphosphate [nucleus]
   Genes: C5DL11_LACTC

14. inositol-1,3,4,5,6-pentakisphosphate 2-kinase (No1)
   ATP [nucleus] + H+ [nucleus] + myo-inositol 1,3,4,5,6-pentakisphosphate [nucleus] + 0.00037844 prot_C5E3L8 [cytoplasm] → ADP [nucleus] + myo-inositol hexakisphosphate [nucleus]
   Genes: C5E3L8_LACTC

15. inositol-1,4,5-trisphosphate 3-kinase, nucleus (No1)
   1D-myo-inositol 1,4,5-trisphosphate [nucleus] + ATP [nucleus] + H+ [nucleus] + 7.8468e-07 prot_C5DL11 [cytoplasm] → 1D-myo-inositol 1,3,4,5-tetrakisphosphate [nucleus] + ADP [nucleus]
   Genes: C5DL11_LACTC

16. inositol-1,3,4,5-triphosphate 6-kinase, nucleus (No1)
   1D-myo-inositol 1,3,4,5-tetrakisphosphate [nucleus] + ATP [nucleus] + H+ [nucleus] + 7.8468e-07 prot_C5DL11 [cytoplasm] → ADP [nucleus] + myo-inositol 1,3,4,5,6-pentakisphosphate [nucleus]
   Genes: C5DL11_LACTC

17. phosphatidylinositol 4-kinase (1-16:1, 2-16:1), nucleus, EC 2.7.1.67
   ATP + 1-phosphatidyl-1D-myo-inositol (1-16:1, 2-16:1) → ADP + H+ + 1-phosphatidyl-1D-myo-inositol 4-phosphate (1-16:1, 2-16:1)  (nucleus)
   Genes: C5DK79_LACTC

18. PI 4-P 5-kinase (1-16:1, 2-16:1), nucleus, EC 2.7.1.68
   ATP + 1-phosphatidyl-1D-myo-inositol 4-phosphate (1-16:1, 2-16:1) → ADP + H+ + 1-phosphatidyl-1D-myo-inositol 4,5-bisphosphate (1-16:1, 2-16:1)  (nucleus)
   Genes: C5DKW2_LACTC

19. PI 4,5-P2 phospholipase C (1-16:1, 2-16:1), nucleus (No1)
   H2O [nucleus] + 1-phosphatidyl-1D-myo-inositol 4,5-bisphosphate (1-16:1, 2-16:1) [nucleus] + 3.2023e-07 prot_C5DES3 [cytoplasm] → 1D-myo-inositol 1,4,5-trisphosphate [nucleus] + H+ [nucleus] + diglyceride (1-16:1, 2-16:1) [nucleus]
   Genes: C5DES3_LACTC

20. phosphatidylinositol 4-kinase (1-18:0, 2-16:1), nucleus, EC 2.7.1.67
   ATP + 1-phosphatidyl-1D-myo-inositol (1-18:0, 2-16:1) → ADP + H+ + 1-phosphatidyl-1D-myo-inositol 4-phosphate (1-18:0, 2-16:1)  (nucleus)
   Genes: C5DK79_LACTC

21. PI 4-P 5-kinase (1-18:0, 2-16:1), nucleus, EC 2.7.1.68
   ATP + 1-phosphatidyl-1D-myo-inositol 4-phosphate (1-18:0, 2-16:1) → ADP + H+ + 1-phosphatidyl-1D-myo-inositol 4,5-bisphosphate (1-18:0, 2-16:1)  (nucleus)
   Genes: C5DKW2_LACTC

22. PI 4,5-P2 phospholipase C (1-18:0, 2-16:1), nucleus (No1)
   H2O [nucleus] + 1-phosphatidyl-1D-myo-inositol 4,5-bisphosphate (1-18:0, 2-16:1) [nucleus] + 3.2023e-07 prot_C5DES3 [cytoplasm] → 1D-myo-inositol 1,4,5-trisphosphate [nucleus] + H+ [nucleus] + diglyceride (1-18:0, 2-16:1) [nucleus]
   Genes: C5DES3_LACTC

23. phosphatidylinositol 4-kinase (1-18:1, 2-16:1), nucleus, EC 2.7.1.67
   ATP + 1-phosphatidyl-1D-myo-inositol (1-18:1, 2-16:1) → ADP + H+ + 1-phosphatidyl-1D-myo-inositol 4-phosphate (1-18:1, 2-16:1)  (nucleus)
   Genes: C5DK79_LACTC

24. PI 4-P 5-kinase (1-18:1, 2-16:1), nucleus, EC 2.7.1.68
   ATP + 1-phosphatidyl-1D-myo-inositol 4-phosphate (1-18:1, 2-16:1) → ADP + H+ + 1-phosphatidyl-1D-myo-inositol 4,5-bisphosphate (1-18:1, 2-16:1)  (nucleus)
   Genes: C5DKW2_LACTC

25. PI 4,5-P2 phospholipase C (1-18:1, 2-16:1), nucleus (No1)
   H2O [nucleus] + 1-phosphatidyl-1D-myo-inositol 4,5-bisphosphate (1-18:1, 2-16:1) [nucleus] + 3.2023e-07 prot_C5DES3 [cytoplasm] → 1D-myo-inositol 1,4,5-trisphosphate [nucleus] + H+ [nucleus] + diglyceride (1-18:1, 2-16:1) [nucleus]
   Genes: C5DES3_LACTC

26. phosphatidylinositol 4-kinase (1-16:0, 2-18:1), nucleus, EC 2.7.1.67
   ATP + 1-phosphatidyl-1D-myo-inositol (1-16:0, 2-18:1) → ADP + H+ + 1-phosphatidyl-1D-myo-inositol 4-phosphate (1-16:0, 2-18:1)  (nucleus)
   Genes: C5DK79_LACTC

27. PI 4-P 5-kinase (1-16:0, 2-18:1), nucleus, EC 2.7.1.68
   ATP + 1-phosphatidyl-1D-myo-inositol 4-phosphate (1-16:0, 2-18:1) → ADP + H+ + 1-phosphatidyl-1D-myo-inositol 4,5-bisphosphate (1-16:0, 2-18:1)  (nucleus)
   Genes: C5DKW2_LACTC

28. PI 4,5-P2 phospholipase C (1-16:0, 2-18:1), nucleus (No1)
   H2O [nucleus] + 1-phosphatidyl-1D-myo-inositol 4,5-bisphosphate (1-16:0, 2-18:1) [nucleus] + 3.2023e-07 prot_C5DES3 [cytoplasm] → 1D-myo-inositol 1,4,5-trisphosphate [nucleus] + H+ [nucleus] + diglyceride (1-16:0, 2-18:1) [nucleus]
   Genes: C5DES3_LACTC

29. phosphatidylinositol 4-kinase (1-16:1, 2-18:1), nucleus, EC 2.7.1.67
   ATP + 1-phosphatidyl-1D-myo-inositol (1-16:1, 2-18:1) → ADP + H+ + 1-phosphatidyl-1D-myo-inositol 4-phosphate (1-16:1, 2-18:1)  (nucleus)
   Genes: C5DK79_LACTC

30. PI 4-P 5-kinase (1-16:1, 2-18:1), nucleus, EC 2.7.1.68
   ATP + 1-phosphatidyl-1D-myo-inositol 4-phosphate (1-16:1, 2-18:1) → ADP + H+ + 1-phosphatidyl-1D-myo-inositol 4,5-bisphosphate (1-16:1, 2-18:1)  (nucleus)
   Genes: C5DKW2_LACTC

31. PI 4,5-P2 phospholipase C (1-16:1, 2-18:1), nucleus (No1)
   H2O [nucleus] + 1-phosphatidyl-1D-myo-inositol 4,5-bisphosphate (1-16:1, 2-18:1) [nucleus] + 3.2023e-07 prot_C5DES3 [cytoplasm] → 1D-myo-inositol 1,4,5-trisphosphate [nucleus] + H+ [nucleus] + diglyceride (1-16:1, 2-18:1) [nucleus]
   Genes: C5DES3_LACTC

32. phosphatidylinositol 4-kinase (1-18:0, 2-18:1), nucleus, EC 2.7.1.67
   ATP + 1-phosphatidyl-1D-myo-inositol (1-18:0, 2-18:1) → ADP + H+ + 1-phosphatidyl-1D-myo-inositol 4-phosphate (1-18:0, 2-18:1)  (nucleus)
   Genes: C5DK79_LACTC

33. PI 4-P 5-kinase (1-18:0, 2-18:1), nucleus, EC 2.7.1.68
   ATP + 1-phosphatidyl-1D-myo-inositol 4-phosphate (1-18:0, 2-18:1) → ADP + H+ + 1-phosphatidyl-1D-myo-inositol 4,5-bisphosphate (1-18:0, 2-18:1)  (nucleus)
   Genes: C5DKW2_LACTC

34. PI 4,5-P2 phospholipase C (1-18:0, 2-18:1), nucleus (No1)
   H2O [nucleus] + 1-phosphatidyl-1D-myo-inositol 4,5-bisphosphate (1-18:0, 2-18:1) [nucleus] + 3.2023e-07 prot_C5DES3 [cytoplasm] → 1D-myo-inositol 1,4,5-trisphosphate [nucleus] + H+ [nucleus] + diglyceride (1-18:0, 2-18:1) [nucleus]
   Genes: C5DES3_LACTC

35. phosphatidylinositol 4-kinase (1-18:1, 2-18:1), nucleus, EC 2.7.1.67
   ATP + 1-phosphatidyl-1D-myo-inositol (1-18:1, 2-18:1) → ADP + H+ + 1-phosphatidyl-1D-myo-inositol 4-phosphate (1-18:1, 2-18:1)  (nucleus)
   Genes: C5DK79_LACTC

36. PI 4-P 5-kinase (1-18:1, 2-18:1), nucleus, EC 2.7.1.68
   ATP + 1-phosphatidyl-1D-myo-inositol 4-phosphate (1-18:1, 2-18:1) → ADP + H+ + 1-phosphatidyl-1D-myo-inositol 4,5-bisphosphate (1-18:1, 2-18:1)  (nucleus)
   Genes: C5DKW2_LACTC

37. PI 4,5-P2 phospholipase C (1-18:1, 2-18:1), nucleus (No1)
   H2O [nucleus] + 1-phosphatidyl-1D-myo-inositol 4,5-bisphosphate (1-18:1, 2-18:1) [nucleus] + 3.2023e-07 prot_C5DES3 [cytoplasm] → 1D-myo-inositol 1,4,5-trisphosphate [nucleus] + H+ [nucleus] + diglyceride (1-18:1, 2-18:1) [nucleus]
   Genes: C5DES3_LACTC

38. PI 3-P phosphatase (1-16:0, 2-16:1), ER membrane, EC 3.1.3.-
   H2O + 1-phosphatidyl-1D-myo-inositol 3-phosphate (1-16:0, 2-16:1) → phosphate + 1-phosphatidyl-1D-myo-inositol (1-16:0, 2-16:1)  (endoplasmic reticulum membrane)
   Genes: C5DC84_LACTC

39. PI 3-P phosphatase (1-16:1, 2-16:1), ER membrane, EC 3.1.3.-
   H2O + 1-phosphatidyl-1D-myo-inositol 3-phosphate (1-16:1, 2-16:1) → phosphate + 1-phosphatidyl-1D-myo-inositol (1-16:1, 2-16:1)  (endoplasmic reticulum membrane)
   Genes: C5DC84_LACTC

40. PI 3-P phosphatase (1-18:0, 2-16:1), ER membrane, EC 3.1.3.-
   H2O + 1-phosphatidyl-1D-myo-inositol 3-phosphate (1-18:0, 2-16:1) → phosphate + 1-phosphatidyl-1D-myo-inositol (1-18:0, 2-16:1)  (endoplasmic reticulum membrane)
   Genes: C5DC84_LACTC

41. PI 3-P phosphatase (1-18:1, 2-16:1), ER membrane, EC 3.1.3.-
   H2O + 1-phosphatidyl-1D-myo-inositol 3-phosphate (1-18:1, 2-16:1) → phosphate + 1-phosphatidyl-1D-myo-inositol (1-18:1, 2-16:1)  (endoplasmic reticulum membrane)
   Genes: C5DC84_LACTC

42. PI 3-P phosphatase (1-16:0, 2-18:1), ER membrane, EC 3.1.3.-
   H2O + 1-phosphatidyl-1D-myo-inositol 3-phosphate (1-16:0, 2-18:1) → phosphate + 1-phosphatidyl-1D-myo-inositol (1-16:0, 2-18:1)  (endoplasmic reticulum membrane)
   Genes: C5DC84_LACTC

43. PI 3-P phosphatase (1-16:1, 2-18:1), ER membrane, EC 3.1.3.-
   H2O + 1-phosphatidyl-1D-myo-inositol 3-phosphate (1-16:1, 2-18:1) → phosphate + 1-phosphatidyl-1D-myo-inositol (1-16:1, 2-18:1)  (endoplasmic reticulum membrane)
   Genes: C5DC84_LACTC

44. PI 3-P phosphatase (1-18:0, 2-18:1), ER membrane, EC 3.1.3.-
   H2O + 1-phosphatidyl-1D-myo-inositol 3-phosphate (1-18:0, 2-18:1) → phosphate + 1-phosphatidyl-1D-myo-inositol (1-18:0, 2-18:1)  (endoplasmic reticulum membrane)
   Genes: C5DC84_LACTC

45. PI 3-P phosphatase (1-18:1, 2-18:1), ER membrane, EC 3.1.3.-
   H2O + 1-phosphatidyl-1D-myo-inositol 3-phosphate (1-18:1, 2-18:1) → phosphate + 1-phosphatidyl-1D-myo-inositol (1-18:1, 2-18:1)  (endoplasmic reticulum membrane)
   Genes: C5DC84_LACTC

46. PI 3-P phosphatase (1-16:0, 2-16:1), Golgi membrane, EC 3.1.3.-
   H2O + 1-phosphatidyl-1D-myo-inositol 3-phosphate (1-16:0, 2-16:1) → phosphate + 1-phosphatidyl-1D-myo-inositol (1-16:0, 2-16:1)  (Golgi membrane)
   Genes: C5DC84_LACTC

47. phosphatidylinositol 4-kinase (1-16:0, 2-16:1), Golgi membrane, EC 2.7.1.67
   1-phosphatidyl-1D-myo-inositol (1-16:0, 2-16:1) + ATP → H+ + ADP + 1-phosphatidyl-1D-myo-inositol 4-phosphate (1-16:0, 2-16:1)  (Golgi membrane)
   Genes: C5DJE6_LACTC and C5DK79_LACTC

48. PI 4-P phosphatase (1-16:0, 2-16:1), Golgi membrane, EC 3.1.3.-
   H2O + 1-phosphatidyl-1D-myo-inositol 4-phosphate (1-16:0, 2-16:1) → phosphate + 1-phosphatidyl-1D-myo-inositol (1-16:0, 2-16:1)  (Golgi membrane)
   Genes: C5DC84_LACTC

49. PI 3-P phosphatase (1-16:1, 2-16:1), Golgi membrane, EC 3.1.3.-
   H2O + 1-phosphatidyl-1D-myo-inositol 3-phosphate (1-16:1, 2-16:1) → phosphate + 1-phosphatidyl-1D-myo-inositol (1-16:1, 2-16:1)  (Golgi membrane)
   Genes: C5DC84_LACTC

50. phosphatidylinositol 4-kinase (1-16:1, 2-16:1), Golgi membrane, EC 2.7.1.67
   ATP + 1-phosphatidyl-1D-myo-inositol (1-16:1, 2-16:1) → H+ + ADP + 1-phosphatidyl-1D-myo-inositol 4-phosphate (1-16:1, 2-16:1)  (Golgi membrane)
   Genes: C5DJE6_LACTC and C5DK79_LACTC

51. PI 4-P phosphatase (1-16:1, 2-16:1), Golgi membrane, EC 3.1.3.-
   H2O + 1-phosphatidyl-1D-myo-inositol 4-phosphate (1-16:1, 2-16:1) → phosphate + 1-phosphatidyl-1D-myo-inositol (1-16:1, 2-16:1)  (Golgi membrane)
   Genes: C5DC84_LACTC

52. PI 3-P phosphatase (1-18:0, 2-16:1), Golgi membrane, EC 3.1.3.-
   H2O + 1-phosphatidyl-1D-myo-inositol 3-phosphate (1-18:0, 2-16:1) → phosphate + 1-phosphatidyl-1D-myo-inositol (1-18:0, 2-16:1)  (Golgi membrane)
   Genes: C5DC84_LACTC

53. phosphatidylinositol 4-kinase (1-18:0, 2-16:1), Golgi membrane, EC 2.7.1.67
   ATP + 1-phosphatidyl-1D-myo-inositol (1-18:0, 2-16:1) → H+ + ADP + 1-phosphatidyl-1D-myo-inositol 4-phosphate (1-18:0, 2-16:1)  (Golgi membrane)
   Genes: C5DJE6_LACTC and C5DK79_LACTC

54. PI 4-P phosphatase (1-18:0, 2-16:1), Golgi membrane, EC 3.1.3.-
   H2O + 1-phosphatidyl-1D-myo-inositol 4-phosphate (1-18:0, 2-16:1) → phosphate + 1-phosphatidyl-1D-myo-inositol (1-18:0, 2-16:1)  (Golgi membrane)
   Genes: C5DC84_LACTC

55. PI 3-P phosphatase (1-18:1, 2-16:1), Golgi membrane, EC 3.1.3.-
   H2O + 1-phosphatidyl-1D-myo-inositol 3-phosphate (1-18:1, 2-16:1) → phosphate + 1-phosphatidyl-1D-myo-inositol (1-18:1, 2-16:1)  (Golgi membrane)
   Genes: C5DC84_LACTC

56. phosphatidylinositol 4-kinase (1-18:1, 2-16:1), Golgi membrane, EC 2.7.1.67
   ATP + 1-phosphatidyl-1D-myo-inositol (1-18:1, 2-16:1) → H+ + ADP + 1-phosphatidyl-1D-myo-inositol 4-phosphate (1-18:1, 2-16:1)  (Golgi membrane)
   Genes: C5DJE6_LACTC and C5DK79_LACTC

57. PI 4-P phosphatase (1-18:1, 2-16:1), Golgi membrane, EC 3.1.3.-
   H2O + 1-phosphatidyl-1D-myo-inositol 4-phosphate (1-18:1, 2-16:1) → phosphate + 1-phosphatidyl-1D-myo-inositol (1-18:1, 2-16:1)  (Golgi membrane)
   Genes: C5DC84_LACTC

58. PI 3-P phosphatase (1-16:0, 2-18:1), Golgi membrane, EC 3.1.3.-
   H2O + 1-phosphatidyl-1D-myo-inositol 3-phosphate (1-16:0, 2-18:1) → phosphate + 1-phosphatidyl-1D-myo-inositol (1-16:0, 2-18:1)  (Golgi membrane)
   Genes: C5DC84_LACTC

59. phosphatidylinositol 4-kinase (1-16:0, 2-18:1), Golgi membrane, EC 2.7.1.67
   ATP + 1-phosphatidyl-1D-myo-inositol (1-16:0, 2-18:1) → H+ + ADP + 1-phosphatidyl-1D-myo-inositol 4-phosphate (1-16:0, 2-18:1)  (Golgi membrane)
   Genes: C5DJE6_LACTC and C5DK79_LACTC

60. PI 4-P phosphatase (1-16:0, 2-18:1), Golgi membrane, EC 3.1.3.-
   H2O + 1-phosphatidyl-1D-myo-inositol 4-phosphate (1-16:0, 2-18:1) → phosphate + 1-phosphatidyl-1D-myo-inositol (1-16:0, 2-18:1)  (Golgi membrane)
   Genes: C5DC84_LACTC

61. PI 3-P phosphatase (1-16:1, 2-18:1), Golgi membrane, EC 3.1.3.-
   H2O + 1-phosphatidyl-1D-myo-inositol 3-phosphate (1-16:1, 2-18:1) → phosphate + 1-phosphatidyl-1D-myo-inositol (1-16:1, 2-18:1)  (Golgi membrane)
   Genes: C5DC84_LACTC

62. phosphatidylinositol 4-kinase (1-16:1, 2-18:1), Golgi membrane, EC 2.7.1.67
   ATP + 1-phosphatidyl-1D-myo-inositol (1-16:1, 2-18:1) → H+ + ADP + 1-phosphatidyl-1D-myo-inositol 4-phosphate (1-16:1, 2-18:1)  (Golgi membrane)
   Genes: C5DJE6_LACTC and C5DK79_LACTC

63. PI 4-P phosphatase (1-16:1, 2-18:1), Golgi membrane, EC 3.1.3.-
   H2O + 1-phosphatidyl-1D-myo-inositol 4-phosphate (1-16:1, 2-18:1) → phosphate + 1-phosphatidyl-1D-myo-inositol (1-16:1, 2-18:1)  (Golgi membrane)
   Genes: C5DC84_LACTC

64. PI 3-P phosphatase (1-18:0, 2-18:1), Golgi membrane, EC 3.1.3.-
   H2O + 1-phosphatidyl-1D-myo-inositol 3-phosphate (1-18:0, 2-18:1) → phosphate + 1-phosphatidyl-1D-myo-inositol (1-18:0, 2-18:1)  (Golgi membrane)
   Genes: C5DC84_LACTC

65. phosphatidylinositol 4-kinase (1-18:0, 2-18:1), Golgi membrane, EC 2.7.1.67
   ATP + 1-phosphatidyl-1D-myo-inositol (1-18:0, 2-18:1) → H+ + ADP + 1-phosphatidyl-1D-myo-inositol 4-phosphate (1-18:0, 2-18:1)  (Golgi membrane)
   Genes: C5DJE6_LACTC and C5DK79_LACTC

66. PI 4-P phosphatase (1-18:0, 2-18:1), Golgi membrane, EC 3.1.3.-
   H2O + 1-phosphatidyl-1D-myo-inositol 4-phosphate (1-18:0, 2-18:1) → phosphate + 1-phosphatidyl-1D-myo-inositol (1-18:0, 2-18:1)  (Golgi membrane)
   Genes: C5DC84_LACTC

67. PI 3-P phosphatase (1-18:1, 2-18:1), Golgi membrane, EC 3.1.3.-
   H2O + 1-phosphatidyl-1D-myo-inositol 3-phosphate (1-18:1, 2-18:1) → phosphate + 1-phosphatidyl-1D-myo-inositol (1-18:1, 2-18:1)  (Golgi membrane)
   Genes: C5DC84_LACTC

68. phosphatidylinositol 4-kinase (1-18:1, 2-18:1), Golgi membrane, EC 2.7.1.67
   ATP + 1-phosphatidyl-1D-myo-inositol (1-18:1, 2-18:1) → H+ + ADP + 1-phosphatidyl-1D-myo-inositol 4-phosphate (1-18:1, 2-18:1)  (Golgi membrane)
   Genes: C5DJE6_LACTC and C5DK79_LACTC

69. PI 4-P phosphatase (1-18:1, 2-18:1), Golgi membrane, EC 3.1.3.-
   H2O + 1-phosphatidyl-1D-myo-inositol 4-phosphate (1-18:1, 2-18:1) → phosphate + 1-phosphatidyl-1D-myo-inositol (1-18:1, 2-18:1)  (Golgi membrane)
   Genes: C5DC84_LACTC

70. PI 4-P phosphatase (1-16:0, 2-16:1), ER membrane, EC 3.1.3.-
   H2O + 1-phosphatidyl-1D-myo-inositol 4-phosphate (1-16:0, 2-16:1) → phosphate + 1-phosphatidyl-1D-myo-inositol (1-16:0, 2-16:1)  (endoplasmic reticulum membrane)
   Genes: C5DC84_LACTC

71. PI 4-P phosphatase (1-16:1, 2-16:1), ER membrane, EC 3.1.3.-
   H2O + 1-phosphatidyl-1D-myo-inositol 4-phosphate (1-16:1, 2-16:1) → phosphate + 1-phosphatidyl-1D-myo-inositol (1-16:1, 2-16:1)  (endoplasmic reticulum membrane)
   Genes: C5DC84_LACTC

72. PI 4-P phosphatase (1-18:0, 2-16:1), ER membrane, EC 3.1.3.-
   H2O + 1-phosphatidyl-1D-myo-inositol 4-phosphate (1-18:0, 2-16:1) → phosphate + 1-phosphatidyl-1D-myo-inositol (1-18:0, 2-16:1)  (endoplasmic reticulum membrane)
   Genes: C5DC84_LACTC

73. PI 4-P phosphatase (1-18:1, 2-16:1), ER membrane, EC 3.1.3.-
   H2O + 1-phosphatidyl-1D-myo-inositol 4-phosphate (1-18:1, 2-16:1) → phosphate + 1-phosphatidyl-1D-myo-inositol (1-18:1, 2-16:1)  (endoplasmic reticulum membrane)
   Genes: C5DC84_LACTC

74. PI 4-P phosphatase (1-16:0, 2-18:1), ER membrane, EC 3.1.3.-
   H2O + 1-phosphatidyl-1D-myo-inositol 4-phosphate (1-16:0, 2-18:1) → phosphate + 1-phosphatidyl-1D-myo-inositol (1-16:0, 2-18:1)  (endoplasmic reticulum membrane)
   Genes: C5DC84_LACTC

75. PI 4-P phosphatase (1-16:1, 2-18:1), ER membrane, EC 3.1.3.-
   H2O + 1-phosphatidyl-1D-myo-inositol 4-phosphate (1-16:1, 2-18:1) → phosphate + 1-phosphatidyl-1D-myo-inositol (1-16:1, 2-18:1)  (endoplasmic reticulum membrane)
   Genes: C5DC84_LACTC

76. PI 4-P phosphatase (1-18:0, 2-18:1), ER membrane, EC 3.1.3.-
   H2O + 1-phosphatidyl-1D-myo-inositol 4-phosphate (1-18:0, 2-18:1) → phosphate + 1-phosphatidyl-1D-myo-inositol (1-18:0, 2-18:1)  (endoplasmic reticulum membrane)
   Genes: C5DC84_LACTC

77. PI 4-P phosphatase (1-18:1, 2-18:1), ER membrane, EC 3.1.3.-
   H2O + 1-phosphatidyl-1D-myo-inositol 4-phosphate (1-18:1, 2-18:1) → phosphate + 1-phosphatidyl-1D-myo-inositol (1-18:1, 2-18:1)  (endoplasmic reticulum membrane)
   Genes: C5DC84_LACTC

78. PI 3,5-P2 phosphatase (1-16:0, 2-16:1), cell envelope, EC 3.1.3.-, 3.1.3.36
   H2O + 1-phosphatidyl-1D-myo-inositol 3,5-bisphosphate (1-16:0, 2-16:1) → 1-phosphatidyl-1D-myo-inositol 3-phosphate (1-16:0, 2-16:1) + phosphate  (cell envelope)
   Genes: C5DJ29_LACTC or C5DGY0_LACTC

79. PI 3-P phosphatase (1-16:0, 2-16:1), cell envelope, EC 3.1.3.-, 3.1.3.36
   H2O + 1-phosphatidyl-1D-myo-inositol 3-phosphate (1-16:0, 2-16:1) → 1-phosphatidyl-1D-myo-inositol (1-16:0, 2-16:1) + phosphate  (cell envelope)
   Genes: C5DJ29_LACTC or C5DGY0_LACTC

80. phosphatidylinositol 4-kinase (1-16:0, 2-16:1), cell envelope, EC 2.7.1.67
   ATP + 1-phosphatidyl-1D-myo-inositol (1-16:0, 2-16:1) → H+ + ADP + 1-phosphatidyl-1D-myo-inositol 4-phosphate (1-16:0, 2-16:1)  (cell envelope)
   Genes: C5DG90_LACTC or C5DGA2_LACTC

81. PI 4-P 5-kinase (1-16:0, 2-16:1), cell envelope, EC 2.7.1.68
   ATP + 1-phosphatidyl-1D-myo-inositol 4-phosphate (1-16:0, 2-16:1) → H+ + ADP + 1-phosphatidyl-1D-myo-inositol 4,5-bisphosphate (1-16:0, 2-16:1)  (cell envelope)
   Genes: C5DKW2_LACTC

82. PI 4,5-P2 phosphatase (1-16:0, 2-16:1), cell envelope, EC 3.1.3.-, 3.1.3.36
   1-phosphatidyl-1D-myo-inositol 4,5-bisphosphate (1-16:0, 2-16:1) + H2O → 1-phosphatidyl-1D-myo-inositol 4-phosphate (1-16:0, 2-16:1) + phosphate  (cell envelope)
   Genes: C5DJ29_LACTC or C5DGY0_LACTC

83. PI 4-P phosphatase (1-16:0, 2-16:1), cell envelope, EC 3.1.3.-, 3.1.3.36
   1-phosphatidyl-1D-myo-inositol 4-phosphate (1-16:0, 2-16:1) + H2O → 1-phosphatidyl-1D-myo-inositol (1-16:0, 2-16:1) + phosphate  (cell envelope)
   Genes: C5DJ29_LACTC or C5DGY0_LACTC

84. PI 3,5-P2 phosphatase (1-16:1, 2-16:1), cell envelope, EC 3.1.3.-, 3.1.3.36
   H2O + 1-phosphatidyl-1D-myo-inositol 3,5-bisphosphate (1-16:1, 2-16:1) → phosphate + 1-phosphatidyl-1D-myo-inositol 3-phosphate (1-16:1, 2-16:1)  (cell envelope)
   Genes: C5DJ29_LACTC or C5DGY0_LACTC

85. PI 3-P phosphatase (1-16:1, 2-16:1), cell envelope, EC 3.1.3.-, 3.1.3.36
   H2O + 1-phosphatidyl-1D-myo-inositol 3-phosphate (1-16:1, 2-16:1) → 1-phosphatidyl-1D-myo-inositol (1-16:1, 2-16:1) + phosphate  (cell envelope)
   Genes: C5DJ29_LACTC or C5DGY0_LACTC

86. phosphatidylinositol 4-kinase (1-16:1, 2-16:1), cell envelope, EC 2.7.1.67
   ATP + 1-phosphatidyl-1D-myo-inositol (1-16:1, 2-16:1) → H+ + ADP + 1-phosphatidyl-1D-myo-inositol 4-phosphate (1-16:1, 2-16:1)  (cell envelope)
   Genes: C5DG90_LACTC or C5DGA2_LACTC

87. PI 4-P 5-kinase (1-16:1, 2-16:1), cell envelope, EC 2.7.1.68
   ATP + 1-phosphatidyl-1D-myo-inositol 4-phosphate (1-16:1, 2-16:1) → H+ + ADP + 1-phosphatidyl-1D-myo-inositol 4,5-bisphosphate (1-16:1, 2-16:1)  (cell envelope)
   Genes: C5DKW2_LACTC

88. PI 4,5-P2 phosphatase (1-16:1, 2-16:1), cell envelope, EC 3.1.3.-, 3.1.3.36
   1-phosphatidyl-1D-myo-inositol 4,5-bisphosphate (1-16:1, 2-16:1) + H2O → 1-phosphatidyl-1D-myo-inositol 4-phosphate (1-16:1, 2-16:1) + phosphate  (cell envelope)
   Genes: C5DJ29_LACTC or C5DGY0_LACTC

89. PI 4-P phosphatase (1-16:1, 2-16:1), cell envelope, EC 3.1.3.-, 3.1.3.36
   1-phosphatidyl-1D-myo-inositol 4-phosphate (1-16:1, 2-16:1) + H2O → 1-phosphatidyl-1D-myo-inositol (1-16:1, 2-16:1) + phosphate  (cell envelope)
   Genes: C5DJ29_LACTC or C5DGY0_LACTC

90. PI 3,5-P2 phosphatase (1-18:0, 2-16:1), cell envelope, EC 3.1.3.-, 3.1.3.36
   H2O + 1-phosphatidyl-1D-myo-inositol 3,5-bisphosphate (1-18:0, 2-16:1) → phosphate + 1-phosphatidyl-1D-myo-inositol 3-phosphate (1-18:0, 2-16:1)  (cell envelope)
   Genes: C5DJ29_LACTC or C5DGY0_LACTC

91. PI 3-P phosphatase (1-18:0, 2-16:1), cell envelope, EC 3.1.3.-, 3.1.3.36
   H2O + 1-phosphatidyl-1D-myo-inositol 3-phosphate (1-18:0, 2-16:1) → 1-phosphatidyl-1D-myo-inositol (1-18:0, 2-16:1) + phosphate  (cell envelope)
   Genes: C5DJ29_LACTC or C5DGY0_LACTC

92. phosphatidylinositol 4-kinase (1-18:0, 2-16:1), cell envelope, EC 2.7.1.67
   ATP + 1-phosphatidyl-1D-myo-inositol (1-18:0, 2-16:1) → H+ + ADP + 1-phosphatidyl-1D-myo-inositol 4-phosphate (1-18:0, 2-16:1)  (cell envelope)
   Genes: C5DG90_LACTC or C5DGA2_LACTC

93. PI 4-P 5-kinase (1-18:0, 2-16:1), cell envelope, EC 2.7.1.68
   ATP + 1-phosphatidyl-1D-myo-inositol 4-phosphate (1-18:0, 2-16:1) → H+ + ADP + 1-phosphatidyl-1D-myo-inositol 4,5-bisphosphate (1-18:0, 2-16:1)  (cell envelope)
   Genes: C5DKW2_LACTC

94. PI 4,5-P2 phosphatase (1-18:0, 2-16:1), cell envelope, EC 3.1.3.-, 3.1.3.36
   1-phosphatidyl-1D-myo-inositol 4,5-bisphosphate (1-18:0, 2-16:1) + H2O → 1-phosphatidyl-1D-myo-inositol 4-phosphate (1-18:0, 2-16:1) + phosphate  (cell envelope)
   Genes: C5DJ29_LACTC or C5DGY0_LACTC

95. PI 4-P phosphatase (1-18:0, 2-16:1), cell envelope, EC 3.1.3.-, 3.1.3.36
   1-phosphatidyl-1D-myo-inositol 4-phosphate (1-18:0, 2-16:1) + H2O → 1-phosphatidyl-1D-myo-inositol (1-18:0, 2-16:1) + phosphate  (cell envelope)
   Genes: C5DJ29_LACTC or C5DGY0_LACTC

96. PI 3,5-P2 phosphatase (1-18:1, 2-16:1), cell envelope, EC 3.1.3.-, 3.1.3.36
   H2O + 1-phosphatidyl-1D-myo-inositol 3,5-bisphosphate (1-18:1, 2-16:1) → phosphate + 1-phosphatidyl-1D-myo-inositol 3-phosphate (1-18:1, 2-16:1)  (cell envelope)
   Genes: C5DJ29_LACTC or C5DGY0_LACTC

97. PI 3-P phosphatase (1-18:1, 2-16:1), cell envelope, EC 3.1.3.-, 3.1.3.36
   H2O + 1-phosphatidyl-1D-myo-inositol 3-phosphate (1-18:1, 2-16:1) → 1-phosphatidyl-1D-myo-inositol (1-18:1, 2-16:1) + phosphate  (cell envelope)
   Genes: C5DJ29_LACTC or C5DGY0_LACTC

98. phosphatidylinositol 4-kinase (1-18:1, 2-16:1), cell envelope, EC 2.7.1.67
   ATP + 1-phosphatidyl-1D-myo-inositol (1-18:1, 2-16:1) → H+ + ADP + 1-phosphatidyl-1D-myo-inositol 4-phosphate (1-18:1, 2-16:1)  (cell envelope)
   Genes: C5DG90_LACTC or C5DGA2_LACTC

99. PI 4-P 5-kinase (1-18:1, 2-16:1), cell envelope, EC 2.7.1.68
   ATP + 1-phosphatidyl-1D-myo-inositol 4-phosphate (1-18:1, 2-16:1) → H+ + ADP + 1-phosphatidyl-1D-myo-inositol 4,5-bisphosphate (1-18:1, 2-16:1)  (cell envelope)
   Genes: C5DKW2_LACTC

100. PI 4,5-P2 phosphatase (1-18:1, 2-16:1), cell envelope, EC 3.1.3.-, 3.1.3.36
   1-phosphatidyl-1D-myo-inositol 4,5-bisphosphate (1-18:1, 2-16:1) + H2O → 1-phosphatidyl-1D-myo-inositol 4-phosphate (1-18:1, 2-16:1) + phosphate  (cell envelope)
   Genes: C5DJ29_LACTC or C5DGY0_LACTC

101. PI 4-P phosphatase (1-18:1, 2-16:1), cell envelope, EC 3.1.3.-, 3.1.3.36
   1-phosphatidyl-1D-myo-inositol 4-phosphate (1-18:1, 2-16:1) + H2O → 1-phosphatidyl-1D-myo-inositol (1-18:1, 2-16:1) + phosphate  (cell envelope)
   Genes: C5DJ29_LACTC or C5DGY0_LACTC

102. PI 3,5-P2 phosphatase (1-16:0, 2-18:1), cell envelope, EC 3.1.3.-, 3.1.3.36
   H2O + 1-phosphatidyl-1D-myo-inositol 3,5-bisphosphate (1-16:0, 2-18:1) → phosphate + 1-phosphatidyl-1D-myo-inositol 3-phosphate (1-16:0, 2-18:1)  (cell envelope)
   Genes: C5DJ29_LACTC or C5DGY0_LACTC